One subsystem of EMBL GEMs Bacillus eiseniae FJAT 2352, a genome-scale metabolic model of Bacillus eiseniae FJAT 2352: 5 reactions and 4 genes.
The model file names no subsystems; reactions are grouped by the subsystem or pathway that their identifiers have in BiGG, VMH, KEGG or MetaCyc, so a group may be only a fragment of its pathway.

1. 4 hydroxyphenylacetate 3 monooxygenase FADH2, EC 1.14.14.9
   Flavin adenine dinucleotide reduced + O2 + 4-Hydroxyphenylacetate => Flavin adenine dinucleotide oxidized + H2O + 3-4-Dihydroxyphenylacetate  (cytosol)
   Genes: WP_066194786.1

2. 3 4 dihydroxyphenylacetate 2 3 dioxygenase, EC 1.13.11.15
   O2 + 3-4-Dihydroxyphenylacetate => H+ + 2-Hydroxy-5-carboxymethylmuconate-Semialdehyde  (cytosol)

3. 4 carboxy 2 hydroxymuconate 6 semialdehyde dehydrogenase, EC 1.2.1.60
   H2O + Nicotinamide adenine dinucleotide + 2-Hydroxy-5-carboxymethylmuconate-Semialdehyde => 2 H+ + Nicotinamide adenine dinucleotide - reduced + 5-Carboxymethyl-2-hydroxymuconate  (cytosol)
   Genes: WP_066200152.1

4. 4 hydroxyphenylacetate 3 monooxygenase nadh, EC 1.14.14.9
   H+ + Nicotinamide adenine dinucleotide - reduced + O2 + 4-Hydroxyphenylacetate => H2O + Nicotinamide adenine dinucleotide + 3-4-Dihydroxyphenylacetate  (cytosol)
   Genes: WP_066194786.1

5. 5 carboxy 2 oxohept 3 enedioate decarboxylation
   H+ + 5-Carboxy-2-oxohept-3-enedioate => CO2 + 2-Hydroxyhepta-2-4-dienedioate  (cytosol)
   Genes: WP_066189442.1 or WP_066196029.1

Subsystem: 4 hydroxyphenylacetate catabolism